MapMan bin: Protein modification > lipidation > N-terminal myristoylation
Species: Oryza sativa Kitaake
Database: MapMan bin assignment (PLAZA 5.0)
Identifier: 18.3.1
Parent bin: Protein modification > lipidation
Child terms with annotated genes: Protein modification > lipidation > N-terminal myristoylation > N-myristoyltransferase (1)

Protein modification > lipidation > N-terminal myristoylation > N-myristoyltransferase (1):
OsKitaake01g297400
